L-homocysteine biosynthesis in Laetiporus sulphureus 93-53

Class: Amino-acid biosynthesis. Proteins placed by automatic annotation (unreviewed entries).

Sub-pathway: L-homocysteine from S-adenosyl-L-homocysteine
Step 1 of 1: adenosylhomocysteinase (EC 3.13.2.1). Genes: LAESUDRAFT_711581 (A0A165GI89)
  S-adenosyl-L-homocysteine + H2O = L-homocysteine + adenosine [RHEA:21708]
